A KEGG organism pathway
Organism: Shewanella litorisediminis (Prokaryotes > Bacteria > other Gammaproteobacteria > Shewanella)
Projected from a reference pathway through KEGG orthologs, so not all of it need apply to this organism.

[Reactions]
- Trinitrotoluene => 4-Hydroxylamino-2,6-dinitrotoluene. Trinitrotoluene + 2 NADPH + 2 H+ <=> 4-Hydroxylamino-2,6-dinitrotoluene + 2 NADP+ + H2O (R08014, EC 1.-.-.-). Catalysed by nitroreductase / dihydropteridine reductase: nfsB (JQC75_15090); N-ethylmaleimide reductase: JQC75_12500.
- Trinitrotoluene => 4-Hydroxylamino-2,6-dinitrotoluene. Trinitrotoluene + 2 NADH + 2 H+ <=> 4-Hydroxylamino-2,6-dinitrotoluene + 2 NAD+ + H2O (R08017, EC 1.-.-.-). Catalysed by nitroreductase / dihydropteridine reductase: nfsB; N-ethylmaleimide reductase: JQC75_12500.
- Trinitrotoluene => 2-Hydroxylamino-4,6-dinitrotoluene. Trinitrotoluene + 2 NADH + 2 H+ <=> 2-Hydroxylamino-4,6-dinitrotoluene + 2 NAD+ + H2O (R08042, EC 1.-.-.-). Catalysed by nitroreductase / dihydropteridine reductase: nfsB; N-ethylmaleimide reductase: JQC75_12500.

Name of this pathway: Nitrotoluene degradation - Shewanella litorisediminis
KEGG pathway slit00633
Class: Metabolism > Xenobiotics biodegradation and metabolism
